A KEGG organism pathway
Organism: Castor canadensis (American beaver) (Eukaryotes > Animals > Mammals > Rodents)
Derived from the reference map by orthology, which does not show that the pathway is active here.

Interactions and regulation (reference wiring, genes placed by orthology)
- Clta/Cltb/Cltc binds Ap2a1 group (Ap2a1, Ap2a2, Ap2b1, Ap2m1, Ap2s1).
- Rab3a binds Rims1.
- Stxbp1 binds Stx1a group (Stx1a, Stx1b, Stx3, Stx2).
- Stx1a group binds Snap25.
- Vamp2 binds Stx1a group.
- Calcium cation binds Syt1.
- Stx1a group binds Vamp2.

Genes
- Dnm1 (109686794): dynamin-1 isoform X1 [K01528; EC 3.6.5.5]
- Atp6v1h (109687455): V-type proton ATPase subunit H isoform X1 [K02144]
- Atp6v1a (109698026): V-type proton ATPase catalytic subunit A [K02145; EC 7.1.2.2]
- Atp6v0d1 (109691245): V-type proton ATPase subunit d 1 [K02146]
- Atp6v0d2 (109696209): LOW QUALITY PROTEIN: V-type proton ATPase subunit d 2 [K02146]
- Atp6v1b2 (109696641): V-type proton ATPase subunit B, brain isoform [K02147]
- Atp6v1b1 (109697377): LOW QUALITY PROTEIN: V-type proton ATPase subunit B, kidney isoform [K02147]
- Atp6v1c2 (109677728): V-type proton ATPase subunit C 2 [K02148]
- 109691694: V-type H+-transporting ATPase subunit C [K02148]
- Atp6v1c1 (109694262): V-type proton ATPase subunit C 1 [K02148]
- Atp6v1d (109699488): V-type proton ATPase subunit D [K02149]
- Atp6v1e1 (109678224): V-type proton ATPase subunit E 1 [K02150]
- Atp6v1e2 (109700148): LOW QUALITY PROTEIN: V-type proton ATPase subunit E 2 [K02150]
- Atp6v1f (109683922): V-type proton ATPase subunit F [K02151]
- Atp6v1g3 (109678485): V-type proton ATPase subunit G 3 [K02152]
- Atp6v1g2 (109690390): V-type proton ATPase subunit G 2 isoform X1 [K02152]
- Atp6v1g1 (109701311): V-type proton ATPase subunit G 1 [K02152]
- Atp6v0e2 (109692656): V-type proton ATPase subunit e 2 [K02153]
- Atp6v0e1 (109699118): V-type proton ATPase subunit e 1 [K02153]
- Atp6v0a2 (109684877): V-type proton ATPase 116 kDa subunit a [K02154]
- Atp6v0a1 (109687326): LOW QUALITY PROTEIN: V-type proton ATPase 116 kDa subunit a [K02154]
- Tcirg1 (109692077): V-type proton ATPase 116 kDa subunit a isoform X1 [K02154]
- Atp6v0c (109689939): V-type proton ATPase 16 kDa proteolipid subunit [K02155]
- Atp6v0b (109695496): LOW QUALITY PROTEIN: V-type proton ATPase 21 kDa proteolipid subunit [K03661]
- Cacna1a (109681262): LOW QUALITY PROTEIN: voltage-dependent P/Q-type calcium channel subunit alpha-1A [K04344]
- Stx1a (109697636): syntaxin-1A isoform X1 [K04560]
- Clta (109686851): clathrin light chain A isoform X1 [K04644]
- Cltb (109685778): clathrin light chain B [K04645]
- Cltc (109685120): clathrin heavy chain 1 isoform X1 [K04646]
- Cacna1b (109693749): voltage-dependent N-type calcium channel subunit alpha-1B-like isoform X1 [K04849]
- Slc6a1 (109701751): sodium- and chloride-dependent GABA transporter 1 [K05034]
- Slc6a2 (109677461): sodium-dependent noradrenaline transporter [K05035]
- Slc6a3 (109698262): sodium-dependent dopamine transporter [K05036]
- Slc6a4 (109696000): sodium-dependent serotonin transporter [K05037]
- Slc6a5 (109678647): sodium- and chloride-dependent glycine transporter 2 [K05038]
- Slc6a9 (109695492): sodium- and chloride-dependent glycine transporter 1 [K05038]
- Slc6a7 (109685636): sodium-dependent proline transporter [K05040]
- Slc6a11 (109701752): sodium- and chloride-dependent GABA transporter 3 [K05044]
- 109701753: sodium- and chloride-dependent GABA transporter 3-like [K05044]
- Slc6a12 (109694618): sodium- and chloride-dependent betaine transporter isoform X1 [K05045]
- Slc6a13 (109694619): sodium- and chloride-dependent GABA transporter 2 [K05046]
- Slc1a3 (109702786): excitatory amino acid transporter 1 [K05614]
- Slc1a6 (109678565): excitatory amino acid transporter 4 [K05617]
- Slc1a7 (109677272): excitatory amino acid transporter 5 [K05618]
- Nsf (109684808): vesicle-fusing ATPase isoform X1 [K06027; EC 3.6.4.6]
- Rab3a (109683685): ras-related protein Rab-3A [K07882]
- Slc18a2 (109700669): LOW QUALITY PROTEIN: synaptic vesicular amine transporter [K08155]
- Stx1b (109682426): syntaxin-1B [K08486]
- Stx3 (109696725): syntaxin-3 isoform X1 [K08486]
- Stx2 (109697239): syntaxin-2 isoform X1 [K08486]
- Ap2a1 (109683879): LOW QUALITY PROTEIN: AP-2 complex subunit alpha-1 [K11824]
- Ap2a2 (109698154): AP-2 complex subunit alpha-2 isoform X1 [K11824]
- Ap2b1 (109693485): AP-2 complex subunit beta isoform X1 [K11825]
- Ap2m1 (109694100): AP-2 complex subunit mu isoform X1 [K11826]
- Ap2s1 (109691077): AP-2 complex subunit sigma [K11827]
- Slc17a8 (109680100): vesicular glutamate transporter 3 isoform X1 [K12302]
- Slc17a7 (109683847): vesicular glutamate transporter 1 isoform X1 [K12302]
- Slc17a6 (109699785): vesicular glutamate transporter 2 [K12302]
- Vamp2 (109693918): vesicle-associated membrane protein 2 isoform X1 [K13504]
- Slc18a3 (109683981): vesicular acetylcholine transporter [K14636]
- Slc32a1 (109699856): LOW QUALITY PROTEIN: vesicular inhibitory amino acid transporter [K15015]
- Syt1 (109674463): synaptotagmin-1 [K15290]
- Rims1 (109674383): LOW QUALITY PROTEIN: regulating synaptic membrane exocytosis protein 1-like [K15291]
- Stxbp1 (109702539): syntaxin-binding protein 1 [K15292]
- 109674706: protein unc-13 homolog C-like [K15293]
- Unc13c (109674723): protein unc-13 homolog C-like [K15293]
- Unc13b (109685312): protein unc-13 homolog B isoform X1 [K15293]
- Unc13a (109698334): protein unc-13 homolog A [K15293]
- Cplx2 (109691229): complexin-2 [K15294]
- Cplx1 (109693864): complexin-1 [K15294]
- Cplx4 (109690921): complexin-4 [K15295]
- Cplx3 (109695953): complexin-3 [K15295]
- Napa (109696536): alpha-soluble NSF attachment protein [K15296]
- Snap25 (109674506): synaptosomal-associated protein 25 isoform X1 [K18211]
- 109689037: dynamin-2 isoform X1 [K23484; EC 3.6.5.5]
- 109689044: dynamin-2-like isoform X1 [K23484; EC 3.6.5.5]
- Dnm2 (109689069): dynamin-2-like [K23484; EC 3.6.5.5]

Name of this pathway: Synaptic vesicle cycle - Castor canadensis (American beaver)
KEGG pathway ccan04721
Class: Organismal Systems > Nervous system
